Organism: Solanum lycopersicum
Source: MapMan bin assignment (MapMan store resource 539)

Genes assigned to this bin (1):
- Solyc07g054400

MapMan bin: Cell division > meiotic recombination > meiotic crossover > FANCM-MHF DNA remodeling complex > component MHF1
Identifier: 13.3.5.4.2
Parent bin: Cell division > meiotic recombination > meiotic crossover > FANCM-MHF DNA remodeling complex
